Isopentenyl diphosphate biosynthesis via DXP pathway in Bacillus methanolicus MGA3

Class: Isoprenoid biosynthesis. Proteins placed by automatic annotation (unreviewed entries).

Sub-pathway: isopentenyl diphosphate from 1-deoxy-D-xylulose 5-phosphate
Step 1 of 6: 1-deoxy-D-xylulose-5-phosphate reductoisomerase (EC 1.1.1.267). Genes: dxr (BMMGA3_06285, A0A068LQ38)
  2-C-methyl-D-erythritol 4-phosphate + NADP(+) = 1-deoxy-D-xylulose 5-phosphate + NADPH + H(+) [RHEA:13717]
Step 2 of 6: 2-C-methyl-D-erythritol 4-phosphate cytidylyltransferase (EC 2.7.7.60). Genes: ispD (BMMGA3_00570, I3E457)
  2-C-methyl-D-erythritol 4-phosphate + CTP + H(+) = 4-CDP-2-C-methyl-D-erythritol + diphosphate [RHEA:13429]
Step 3 of 6: 4-(cytidine 5'-diphospho)-2-C-methyl-D-erythritol kinase (EC 2.7.1.148). Genes: ispE (BMMGA3_00270, I3EC30)
  4-CDP-2-C-methyl-D-erythritol + ATP = 4-CDP-2-C-methyl-D-erythritol 2-phosphate + ADP + H(+) [RHEA:18437]
Step 4 of 6: 2-C-methyl-D-erythritol 2,4-cyclodiphosphate synthase (EC 4.6.1.12). Genes: ispF (BMMGA3_00575, I3E456)
  4-CDP-2-C-methyl-D-erythritol 2-phosphate = 2-C-methyl-D-erythritol 2,4-cyclic diphosphate + CMP [RHEA:23864]
Step 5 of 6: (E)-4-hydroxy-3-methylbut-2-enyl-diphosphate synthase (flavodoxin) (EC 1.17.7.3). Genes: ispG (BMMGA3_11810, I3EAJ7)
  (2E)-4-hydroxy-3-methylbut-2-enyl diphosphate + oxidized [flavodoxin] + H2O + 2 H(+) = 2-C-methyl-D-erythritol 2,4-cyclic diphosphate + reduced [flavodoxin] [RHEA:43604]
Step 6 of 6: 4-hydroxy-3-methylbut-2-enyl diphosphate reductase (EC 1.17.7.4). Genes: ispH (BMMGA3_11865, I3EAK8)
  isopentenyl diphosphate + 2 oxidized [2Fe-2S]-[ferredoxin] + H2O = (2E)-4-hydroxy-3-methylbut-2-enyl diphosphate + 2 reduced [2Fe-2S]-[ferredoxin] + 2 H(+) [RHEA:24488]
  dimethylallyl diphosphate + 2 oxidized [2Fe-2S]-[ferredoxin] + H2O = (2E)-4-hydroxy-3-methylbut-2-enyl diphosphate + 2 reduced [2Fe-2S]-[ferredoxin] + 2 H(+) [RHEA:24825]
